A KEGG organism pathway
Organism: Bifidobacterium longum subsp. longum KACC 91563 (Prokaryotes > Bacteria > Actinomycetota > Bifidobacterium)
Projected from a reference pathway through KEGG orthologs, so not all of it need apply to this organism.

[Reaction sequence 1 (genes listed for only part of it)]
Step 1: GTP => Formamidopyrimidine nucleoside triphosphate. GTP + H2O <=> Formamidopyrimidine nucleoside triphosphate (R00428, EC 3.5.4.16). Catalysed by GTP cyclohydrolase IA: BLNIAS_00472.
Step 2: Formamidopyrimidine nucleoside triphosphate => 2,5-Diaminopyrimidine nucleoside triphosphate. Formamidopyrimidine nucleoside triphosphate + H2O <=> 2,5-Diaminopyrimidine nucleoside triphosphate + Formate (R05046, EC 3.5.4.16). Catalysed by GTP cyclohydrolase IA: BLNIAS_00472.
Step 3: 2,5-Diaminopyrimidine nucleoside triphosphate <=> 2,5-Diamino-6-(5'-triphosphoryl-3',4'-trihydroxy-2'-oxopentyl)-amino-4-oxopyrimidine (R05048, EC 3.5.4.16). Catalysed by GTP cyclohydrolase IA: BLNIAS_00472.
Step 4: 2,5-Diamino-6-(5'-triphosphoryl-3',4'-trihydroxy-2'-oxopentyl)-amino-4-oxopyrimidine => 7,8-Dihydroneopterin 3'-triphosphate. 7,8-Dihydroneopterin 3'-triphosphate + H2O <=> 2,5-Diamino-6-(5'-triphosphoryl-3',4'-trihydroxy-2'-oxopentyl)-amino-4-oxopyrimidine (R04639, EC 3.5.4.16). Catalysed by GTP cyclohydrolase IA: BLNIAS_00472.
Step 5: 7,8-Dihydroneopterin 3'-triphosphate => Dihydroneopterin phosphate. Reaction R04638. No gene is listed for this step.
Step 6: Dihydroneopterin phosphate => 7,8-Dihydroneopterin. Reaction R04621. No gene is listed for this step.
Step 7: 7,8-Dihydroneopterin => 6-(Hydroxymethyl)-7,8-dihydropterin. 7,8-Dihydroneopterin <=> Glycolaldehyde + 6-(Hydroxymethyl)-7,8-dihydropterin (R03504, EC 4.1.2.25). Catalysed by dihydroneopterin aldolase / 2-amino-4-hydroxy-6-hydroxymethyldihydropteridine diphosphokinase: BLNIAS_00474.
Step 8: 6-(Hydroxymethyl)-7,8-dihydropterin => 6-Hydroxymethyl-7,8-dihydropterin diphosphate. ATP + 6-(Hydroxymethyl)-7,8-dihydropterin <=> AMP + 6-Hydroxymethyl-7,8-dihydropterin diphosphate (R03503, EC 2.7.6.3). Catalysed by dihydroneopterin aldolase / 2-amino-4-hydroxy-6-hydroxymethyldihydropteridine diphosphokinase: BLNIAS_00474.
Step 9: From the product of step 7: 6-(Hydroxymethyl)-7,8-dihydropterin => Dihydropteroate. 6-(Hydroxymethyl)-7,8-dihydropterin + 4-Aminobenzoate <=> Dihydropteroate + H2O (R03066, EC 2.5.1.15). Catalysed by dihydropteroate synthase: BLNIAS_00473.
Step 10: From the product of step 8: 6-Hydroxymethyl-7,8-dihydropterin diphosphate => Dihydropteroate. 6-Hydroxymethyl-7,8-dihydropterin diphosphate + 4-Aminobenzoate <=> Diphosphate + Dihydropteroate (R03067, EC 2.5.1.15). Catalysed by dihydropteroate synthase: BLNIAS_00473.
Step 11: Dihydropteroate => Dihydrofolate. ATP + Dihydropteroate + L-Glutamate <=> ADP + Orthophosphate + Dihydrofolate (R02237, EC 6.3.2.12, 6.3.2.17). Catalysed by dihydrofolate synthase / folylpolyglutamate synthase: BLNIAS_01036.
Step 12: Dihydrofolate <=> Tetrahydrofolate. Tetrahydrofolate + NAD+ <=> Dihydrofolate + NADH + H+ (R00936, EC 1.5.1.3). Catalysed by dihydrofolate reductase: BLNIAS_00404. Alternatively: Tetrahydrofolate + NADP+ <=> Dihydrofolate + NADPH + H+ (R00939, EC 1.5.1.3). Catalysed by dihydrofolate reductase: BLNIAS_00404.

[Further reactions]
Dihydrofolate <=> Folate. Dihydrofolate + NAD+ <=> Folate + NADH + H+ (R02235, EC 1.5.1.3). Catalysed by dihydrofolate reductase: BLNIAS_00404.
Folate => Tetrahydrofolate. Tetrahydrofolate + 2 NAD+ <=> Folate + 2 NADH + 2 H+ (R00937, EC 1.5.1.3). Catalysed by dihydrofolate reductase: BLNIAS_00404.
Tetrahydrofolate <=> THF-L-glutamate. ATP + Tetrahydrofolate + L-Glutamate <=> ADP + Orthophosphate + THF-L-glutamate (R00942, EC 6.3.2.17). Catalysed by dihydrofolate synthase / folylpolyglutamate synthase: BLNIAS_01036.
Folate => Tetrahydrofolate. Tetrahydrofolate + 2 NADP+ <=> Folate + 2 NADPH + 2 H+ (R00940, EC 1.5.1.3). Catalysed by dihydrofolate reductase: BLNIAS_00404.
Dihydrofolate <=> Folate. Dihydrofolate + NADP+ <=> Folate + NADPH + H+ (R02236, EC 1.5.1.3). Catalysed by dihydrofolate reductase: BLNIAS_00404.
7,8-Dihydrobiopterin => Tetrahydrobiopterin. Tetrahydrobiopterin + NADP+ <=> 7,8-Dihydrobiopterin + NADPH + H+ (R11765, EC 1.5.1.3). Catalysed by dihydrofolate reductase: BLNIAS_00404.
Chorismate => 4-Amino-4-deoxychorismate. Chorismate + L-Glutamine <=> 4-Amino-4-deoxychorismate + L-Glutamate (R01716, EC 2.6.1.85). Catalysed by para-aminobenzoate synthetase component II: BLNIAS_02752.
THF-polyglutamate <=> THF-polyglutamate. ATP + THF-polyglutamate(n) + L-Glutamate <=> ADP + Orthophosphate + THF-polyglutamate(n+1) (R04241, EC 6.3.2.17). Catalysed by dihydrofolate synthase / folylpolyglutamate synthase: BLNIAS_01036.

[Compounds on the reference map, across all species]
GTP; Tetrahydrofolate; 5-Phospho-alpha-D-ribose 1-diphosphate; 4-Hydroxybenzoate; Chorismate; Glycolaldehyde; Dihydrobiopterin; Tetrahydrobiopterin; Dihydrofolate; Folate; 4-Aminobenzoate; Sepiapterin; Dihydropteroate; 5,6,7,8-Tetrahydromethanopterin; 6-(Hydroxymethyl)-7,8-dihydropterin; 2,5-Diamino-6-(5-phospho-D-ribosylamino)pyrimidin-4(3H)-one; Pyrimidodiazepine; 7,8-Dihydrobiopterin; THF-polyglutamate; 6-Pyruvoyltetrahydropterin; 6-Lactoyl-5,6,7,8-tetrahydropterin; 6-Hydroxymethyl-7,8-dihydropterin diphosphate; 7,8-Dihydroneopterin; 7,8-Dihydroneopterin 3'-triphosphate; Formamidopyrimidine nucleoside triphosphate; 2,5-Diaminopyrimidine nucleoside triphosphate; Molybdopterin; Dihydroneopterin phosphate; Neopterin; 7,8-Dihydromethanopterin; 2,5-Diamino-6-(5'-triphosphoryl-3',4'-trihydroxy-2'-oxopentyl)-amino-4-oxopyrimidine; Biopterin; THF-L-glutamate; 4-Amino-4-deoxychorismate; 4a-Hydroxytetrahydrobiopterin; 7-Cyano-7-carbaguanine; 7-Aminomethyl-7-carbaguanine; Molybdoenzyme molybdenum cofactor; Precursor Z; Tetrahydrosarcinapterin; Adenylated molybdopterin; Guanylyl molybdenum cofactor; 6-Carboxy-5,6,7,8-tetrahydropterin; 7-Carboxy-7-carbaguanine; L-threo-Tetrahydrobiopterin; 4-(beta-D-Ribofuranosyl)aniline 5'-phosphate; N-[(7,8-Dihydropterin-6-yl)methyl]-4-(beta-D-ribofuranosyl)aniline 5'-phosphate; 7,8-Dihydroneopterin 2'-phosphate; 7,8-Dihydroneopterin 2',3'-cyclic phosphate; 5,6,7,8-Tetrahydromonapterin; 7,8-Dihydromonapterin; 7,8-Dihydroxanthopterin; 7,8-Dihydromonapterin 3'-triphosphate; 4-(beta-D-Ribofuranosyl)phenol 5'-phosphate; (8S)-3',8-Cyclo-7,8-dihydroguanosine 5'-triphosphate; Cytidylyl molybdenum cofactor; Thio-molybdenum cofactor; 6-(1'-Hydroxy-2'-oxopropyl)-tetrahydropterin

This pathway is Folate biosynthesis - Bifidobacterium longum subsp. longum KACC 91563.
KEGG pathway blk00790
Class: Metabolism > Metabolism of cofactors and vitamins

[Related pathways]
Purine metabolism; Phenylalanine, tyrosine and tryptophan biosynthesis; One carbon pool by folate; Methane metabolism
